MapMan bin: Photosynthesis > calvin cycle > fructose-1,6-bisphosphatase
Species: Cardamine hirsuta
Database: MapMan bin assignment (PLAZA 5.0)
Identifier: 1.2.6
Parent bin: Photosynthesis > calvin cycle

Genes assigned to this bin (1):
- CARHR163950
